# Teichoic acid biosynthesis - Commensalibacter melissae ESL0284
KEGG pathway comm00552
Organism: Commensalibacter melissae ESL0284 (Prokaryotes > Bacteria > Alphaproteobacteria > Commensalibacter)
The steps and any description are KEGG's general ones. This genome's genes are matched to them by orthology.
Class: Metabolism > Glycan biosynthesis and metabolism

## Reactions
- di-trans,poly-cis-Undecaprenyl diphosphate => di-trans,poly-cis-Undecaprenyl phosphate. di-trans,poly-cis-Undecaprenyl diphosphate + H2O <=> di-trans,poly-cis-Undecaprenyl phosphate + Orthophosphate (R05627, EC 3.6.1.27). Catalysed by undecaprenyl-diphosphatase: GN303_04255.
